A KEGG organism pathway
Organism: Luteimonas fraxinea (Prokaryotes > Bacteria > other Gammaproteobacteria > Luteimonas)
The steps and any description are KEGG's general ones. This genome's genes are matched to them by orthology.

Reactions:
* 3-Oxo-OPC8-CoA => OPC6-CoA. OPC6-CoA + Acetyl-CoA <=> CoA + 3-Oxo-OPC8-CoA (R07891, EC 2.3.1.16). Catalysed by acetyl-CoA acyltransferase: LU699_17330.
* 3-Oxo-OPC6-CoA => OPC4-CoA. OPC4-CoA + Acetyl-CoA <=> CoA + 3-Oxo-OPC6-CoA (R07895, EC 2.3.1.16). Catalysed by acetyl-CoA acyltransferase: LU699_17330.
* 3-Oxo-OPC4-CoA => (+)-7-Isojasmonic acid CoA. (+)-7-Isojasmonic acid CoA + Acetyl-CoA <=> CoA + 3-Oxo-OPC4-CoA (R07899, EC 2.3.1.16). Catalysed by acetyl-CoA acyltransferase: LU699_17330.

Other genes on the map:
* LU699_16195: phospholipase

This pathway is alpha-Linolenic acid metabolism - Luteimonas fraxinea.
KEGG pathway lfx00592
Class: Metabolism > Lipid metabolism
